FMN biosynthesis in Pocillopora damicornis

Class: Cofactor biosynthesis. Proteins placed by automatic annotation (unreviewed entries).

Sub-pathway: FMN from riboflavin (ATP route)
Step 1 of 1: riboflavin kinase (EC 2.7.1.26). Genes: pdam_00001088 (A0A3M6V2G9)
  riboflavin + ATP = FMN + ADP + H(+) [RHEA:14357]
